beta-Alanine metabolism - Metallosphaera sedula DSM 5348
KEGG pathway mse00410
Organism: Metallosphaera sedula DSM 5348 (Prokaryotes > Archaea > Thermoproteota > Metallosphaera)
Derived from the reference map by orthology, which does not show that the pathway is active here.
Class: Metabolism > Metabolism of other amino acids

## Reactions
- Propenoyl-CoA <=> 3-Hydroxypropionyl-CoA. 3-Hydroxypropionyl-CoA <=> Propenoyl-CoA + H2O (R03045, EC 4.2.1.17). Catalysed by enoyl-CoA hydratase: Msed_0384.
- beta-Alanine <=> 3-Oxopropanoate. beta-Alanine + 2-Oxoglutarate <=> 3-Oxopropanoate + L-Glutamate (R00908, EC 2.6.1.19). Catalysed by 4-aminobutyrate aminotransferase: Msed_0275.
- beta-Alanine => D-4'-Phosphopantothenate. ATP + (R)-4-Phosphopantoate + beta-Alanine <=> AMP + Diphosphate + D-4'-Phosphopantothenate (R09379, EC 6.3.2.36). Catalysed by 4-phosphopantoate---beta-alanine ligase: Msed_0614.
